Cofactor and Prosthetic Group Biosynthesis in Niastella yeongjuensis DSM 17621
Subsystem of EMBL GEMs Niastella yeongjuensis DSM 17621, a genome-scale metabolic model of Niastella yeongjuensis DSM 17621. It holds 122 reactions and 111 genes.
The model file names no subsystems; reactions are grouped by the subsystem or pathway that their identifiers have in BiGG, VMH, KEGG or MetaCyc, so a group may be only a fragment of its pathway.

- Apoprotein + CoA → Acyl carrier protein + H+ + Adenosine 3',5'-bisphosphate in the cytosol. Acyl-carrier protein synthase (EC 2.7.8.7), encoded by WP_081202160.1.
- 4-amino-4-deoxychorismate → 4-Aminobenzoate + H+ + Pyruvate in the cytosol. 4-aminobenzoate synthase (EC 4.1.3.38), encoded by WP_081198526.1 or WP_081204400.1.
- 4-Aminobenzoate + 6-hydroxymethyl-dihydropterin pyrophosphate → Dihydropteroate + Diphosphate in the cytosol. Dihydropteroate synthase (EC 2.5.1.15), encoded by WP_081203869.1.
- ATP + Dihydropteroate + L-Glutamate → ADP + 7,8-Dihydrofolate + H+ + Phosphate in the cytosol. Dihydrofolate synthase (EC 6.3.2.17), encoded by WP_081203921.1.
- 7,8-Dihydrofolate + H+ + NADPH ⇌ NADP+ + 5,6,7,8-Tetrahydrofolate in the cytosol. Dihydrofolate reductase (EC 1.5.1.3), encoded by WP_081198412.1 or WP_081200227.1.
- Glyceraldehyde 3-phosphate + H+ + Pyruvate → CO2 + 1-deoxy-D-xylulose 5-phosphate in the cytosol. 1-deoxy-D-xylulose 5-phosphate synthase (EC 2.2.1.7), encoded by WP_081201078.1.
- 1-deoxy-D-xylulose 5-phosphate + H+ + NADPH → 2-C-methyl-D-erythritol 4-phosphate + NADP+ in the cytosol. 1-deoxy-D-xylulose reductoisomerase (EC 1.1.1.267), encoded by WP_081200493.1.
- 2-C-methyl-D-erythritol 4-phosphate + CTP + H+ → 4-(cytidine 5'-diphospho)-2-C-methyl-D-erythritol + Diphosphate in the cytosol. 2-C-methyl-D-erythritol 4-phosphate cytidylyltransferase (EC 2.7.7.60), encoded by WP_081197686.1.
- 4-(cytidine 5'-diphospho)-2-C-methyl-D-erythritol + ATP → 2-phospho-4-(cytidine 5'-diphospho)-2-C-methyl-D-erythritol + ADP + H+ in the cytosol. 4-(cytidine 5'-diphospho)-2-C-methyl-D-erythritol kinase (EC 2.7.1.148), encoded by WP_081203283.1.
- 2-phospho-4-(cytidine 5'-diphospho)-2-C-methyl-D-erythritol → 2-C-methyl-D-erythritol 2,4-cyclodiphosphate + CMP in the cytosol. 2-C-methyl-D-erythritol 2,4-cyclodiphosphate synthase (EC 4.6.1.12), encoded by WP_090519251.1.
- 2-C-methyl-D-erythritol 2,4-cyclodiphosphate + NADH → 1-hydroxy-2-methyl-2-(E)-butenyl 4-diphosphate + H2O + NAD+ in the cytosol. 2C-methyl-D-erythritol 2,4 cyclodiphosphate dehydratase, encoded by WP_081198237.1.
- H+ + 1-hydroxy-2-methyl-2-(E)-butenyl 4-diphosphate + NADH → Dimethylallyl diphosphate + H2O + NAD+ in the cytosol. 1-hydroxy-2-methyl-2-(E)-butenyl 4-diphosphate reductase (dmpp) (EC 1.17.1.2), encoded by WP_081198375.1.
- Dimethylallyl diphosphate + Isopentenyl diphosphate → Geranyl diphosphate + Diphosphate in the cytosol. Dimethylallyltranstransferase (EC 2.5.1.1), encoded by WP_081197450.1 or WP_081198484.1.
- Geranyl diphosphate + Isopentenyl diphosphate → Farnesyl diphosphate + Diphosphate in the cytosol. Geranyltranstransferase (EC 2.5.1.10), encoded by WP_081197450.1 or WP_081198484.1.
- Farnesyl diphosphate + 5 Isopentenyl diphosphate → All-trans-Octaprenyl diphosphate + 5 Diphosphate in the cytosol. Octaprenyl pyrophosphate synthase (EC 2.5.1.90), encoded by WP_081198484.1.
- 1,4-Dihydroxy-2-naphthoate + H+ + All-trans-Octaprenyl diphosphate → 2-Demethylmenaquinol 8 + CO2 + Diphosphate in the cytosol. 1,4-dihydroxy-2-naphthoate octaprenyltransferase (EC 2.5.1.74), encoded by WP_081198460.1 and WP_081203514.1.
- 2-Demethylmenaquinol 8 + S-Adenosyl-L-methionine → S-Adenosyl-L-homocysteine + H+ + Menaquinol 8 in the cytosol. S-adenosylmethione:2-demthylmenaquinole methyltransferase (menaquinone 8) (EC 2.1.1.163), encoded by WP_081197373.1 or WP_081198281.1 or WP_081201207.1.
- Farnesyl diphosphate + 8 Isopentenyl diphosphate → 8 Diphosphate + Undecaprenyl diphosphate in the cytosol. Undecaprenyl diphosphate synthase (EC 2.5.1, 2.5.1.31, 2.5.1.), encoded by WP_081199012.1.
- Isopentenyl diphosphate ⇌ Dimethylallyl diphosphate in the cytosol. Isopentenyl-diphosphate D-isomerase (EC 5.3.3.2), encoded by WP_081199292.1.
- H+ + 1-hydroxy-2-methyl-2-(E)-butenyl 4-diphosphate + NADH → H2O + Isopentenyl diphosphate + NAD+ in the cytosol. 1-hydroxy-2-methyl-2-(E)-butenyl 4-diphosphate reductase (ipdp) (EC 1.17.1.2), encoded by WP_081198375.1.
- 1-deoxy-D-xylulose 5-phosphate + NAD+ + O-Phospho-4-hydroxy-L-threonine → CO2 + H+ + 2 H2O + NADH + Pyridoxine 5'-phosphate + Phosphate in the cytosol. Pyridoxine 5'-phosphate synthase, encoded by WP_081199544.1 or WP_081204795.1 or (WP_081198308.1 and WP_081199544.1) or (WP_081198308.1 and WP_081204795.1).
- O2 + Pyridoxine 5'-phosphate → Hydrogen peroxide + Pyridoxal 5'-phosphate in the cytosol. Pyridoxine 5'-phosphate oxidase (EC 1.4.3.5), encoded by WP_081200260.1.
- D-Alanine + Pyridoxal 5'-phosphate → Pyridoxamine 5'-phosphate + Pyruvate in the cytosol. D-alanine transaminase, encoded by WP_081200812.1.
- H2O + Pyridoxamine 5'-phosphate → Phosphate + Pyridoxamine in the cytosol. Hypothetical enyme (EC 3.1.3.74), encoded by WP_081204845.1.
- H2O + O2 + Pyridoxamine 5'-phosphate → Hydrogen peroxide + Ammonium + Pyridoxal 5'-phosphate in the cytosol. Pyridoxamine 5'-phosphate oxidase (EC 1.4.3.5), encoded by WP_081200260.1.
- L-Alanine + Pyridoxal 5'-phosphate → Pyridoxamine 5'-phosphate + Pyruvate in the cytosol. Alanine transaminase, encoded by WP_081200812.1.
- H2O + Pyridoxal 5'-phosphate → Phosphate + Pyridoxal in the cytosol. Pyridoxal 5-phosphate phosphatase (EC 3.1.3.74), encoded by WP_081198891.1 or WP_081204845.1.
- ATP + Pyridoxal → ADP + H+ + Pyridoxal 5'-phosphate in the cytosol. Pyridoxal kinase (EC 2.7.1.35), no gene assigned.
- H2O + Pyridoxine 5'-phosphate → Phosphate + Pyridoxine in the cytosol. Pyridoxine 5-phosphate phosphatase (EC 3.1.3.74), encoded by WP_081204845.1.
- ATP + Dehydroglycine + 1-deoxy-D-xylulose 5-phosphate + H+ + IscS with bound sulfur + NADPH → 4-Methyl-5-(2-phosphoethyl)-thiazole + AMP + CO2 + 2 H2O + IscS sulfur acceptor protein + NADP+ + Diphosphate in the cytosol. Thiazole phosphate synthesis, no gene assigned.
- 2-Methyl-4-amino-5-hydroxymethylpyrimidine diphosphate + 4-Methyl-5-(2-phosphoethyl)-thiazole + H+ → Diphosphate + Thiamin monophosphate in the cytosol. Thiamine-phosphate diphosphorylase (EC 2.5.1.3), encoded by WP_081204818.1.
- ATP + Thiamin monophosphate → ADP + Thiamine diphosphate in the cytosol. Thiamine-phosphate kinase (EC 2.7.4.16), encoded by WP_081198767.1.
- L-Cysteine + IscS sulfur acceptor protein → L-Alanine + IscS with bound sulfur in the cytosol. ISC Cysteine desulfuration, encoded by WP_081201130.1 or WP_081203520.1.
- 2-Demethylmenaquinone 8 + S-Adenosyl-L-methionine → S-Adenosyl-L-homocysteine + H+ + Menaquinone 8 in the cytosol. S-adenosylmethione:2-demethylmenaquinone methyltransferase, encoded by WP_081197373.1.
- L-Aspartate + Menaquinone 8 → H+ + Iminoaspartate + Menaquinol 8 in the cytosol. L-aspartate oxidase, encoded by WP_081199124.1.
- Dihydroxyacetone phosphate + Iminoaspartate → 2 H2O + Phosphate + Quinolinate in the cytosol. Quinolinate synthase (EC 2.5.1.72), encoded by WP_081198786.1.
- 2 H+ + 5-Phospho-alpha-D-ribose 1-diphosphate + Quinolinate → CO2 + Nicotinate D-ribonucleotide + Diphosphate in the cytosol. Nicotinate-nucleotide diphosphorylase (carboxylating) (EC 2.4.2.19), encoded by WP_081199427.1.
- 5-amino-1-(5-phospho-D-ribosyl)imidazole + H2O → 4-Amino-2-methyl-5-phosphomethylpyrimidine + 2 Formate + 4 H+ in the cytosol. 4-amino-2-methyl-5-phosphomethylpyrimidine synthetase, encoded by WP_081204934.1.
- 4-Amino-2-methyl-5-phosphomethylpyrimidine + ATP → 2-Methyl-4-amino-5-hydroxymethylpyrimidine diphosphate + ADP in the cytosol. Phosphomethylpyrimidine kinase (EC 2.7.4.7), encoded by WP_081204817.1.
- 2-Methyl-4-amino-5-hydroxymethylpyrimidine diphosphate + H2O → 4-Amino-2-methyl-5-phosphomethylpyrimidine + H+ + Phosphate in the cytosol. 2-Methyl-4-amino-5-hydroxymethylpyrimidine diphosphatase, encoded by WP_081198891.1.
- 5-amino-1-(5-phospho-D-ribosyl)imidazole + H2O + NAD+ → 4-Amino-2-methyl-5-phosphomethylpyrimidine + 2 Formate + 3 H+ + NADH in the cytosol. 4-amino-2-methyl-5-phosphomethylpyrimidine synthetase, encoded by WP_081204934.1.
- L-Aspartate + H+ → Beta-Alanine + CO2 in the cytosol. Aspartate 1-decarboxylase (EC 4.1.1.15), encoded by WP_014217808.1 or WP_081201782.1.
- Beta-Alanine + ATP + (R)-Pantoate → AMP + H+ + (R)-Pantothenate + Diphosphate in the cytosol. Pantothenate synthase (EC 6.3.2.1), encoded by WP_081198061.1.
- ATP + (R)-Pantothenate → D-4'-Phosphopantothenate + ADP + H+ in the cytosol. Pantothenate kinase (EC 2.7.1.33), encoded by WP_081198971.1.
- D-4'-Phosphopantothenate + CTP + L-Cysteine → N-((R)-4-Phosphopantothenoyl)-L-cysteine + CMP + H+ + Diphosphate in the cytosol. Phosphopantothenate-cysteine ligase (EC 6.3.2.5), encoded by WP_081198488.1.
- N-((R)-4-Phosphopantothenoyl)-L-cysteine + H+ → CO2 + Pantetheine 4'-phosphate in the cytosol. Phosphopantothenoylcysteine decarboxylase (EC 4.1.1.36), encoded by WP_081198488.1.
- ATP + H+ + Pantetheine 4'-phosphate → Dephospho-CoA + Diphosphate in the cytosol. Pantetheine-phosphate adenylyltransferase (EC 2.7.7.3), encoded by WP_081204380.1.
- ATP + Dephospho-CoA → ADP + CoA + H+ in the cytosol. Dephospho-CoA kinase (EC 2.7.1.24), encoded by WP_081204191.1.
- L-Aspartate + Ubiquinone-8 → H+ + Iminoaspartate + Ubiquinol-8 in the cytosol. L-aspartate oxidase, encoded by WP_081199124.1.
- L-Aspartate + Fumarate → H+ + Iminoaspartate + Succinate in the cytosol. L-aspartate oxidase (EC 1.5.99), encoded by WP_081199124.1.
- L-Aspartate + O2 → H+ + Hydrogen peroxide + Iminoaspartate in the cytosol. L-aspartate oxidase (EC 1.4.3.16), encoded by WP_081199124.1.
- L-Cysteine + Dethiobiotin → L-Alanine + Biotin + 2 H+ in the cytosol. Biotin synthase (ala-L producing), encoded by WP_081204706.1.
- Dethiobiotin + 2 Sulfur ⇌ Biotin + Hydrogen sulfide in the cytosol. Biotin synthase (EC 2.8.1.6), no gene assigned.
- S-Adenosyl-L-methionine + Dethiobiotin + Sulfur → Biotin + 5'-Deoxyadenosine + H+ + L-Methionine in the cytosol. Biotin synthase (EC 2.8.1.6), encoded by WP_081204706.1.
- 5'-Deoxyadenosine + H2O → 5'-deoxyribose + Adenine in the cytosol. 5'-deoxyadenosine nuclosidase, no gene assigned.
- D-Ribulose 5-phosphate → 3,4-dihydroxy-2-butanone 4-phosphate + Formate + H+ in the cytosol. 3,4-Dihydroxy-2-butanone-4-phosphate synthase (EC 4.1.99.12), encoded by WP_081198230.1.
- 4-(1-D-Ribitylamino)-5-aminouracil + 3,4-dihydroxy-2-butanone 4-phosphate → 6,7-Dimethyl-8-(1-D-ribityl)lumazine + 2 H2O + Phosphate in the cytosol. Riboflavin synthase (EC 2.5.1.78), encoded by WP_081204130.1 or (WP_081197546.1 and WP_081204130.1).
- 2 6,7-Dimethyl-8-(1-D-ribityl)lumazine → 4-(1-D-Ribitylamino)-5-aminouracil + Riboflavin in the cytosol. Riboflavin synthase (EC 2.5.1.9), encoded by WP_081204130.1 or (WP_081197546.1 and WP_081204130.1).
- ATP + Riboflavin → ADP + FMN + H+ in the cytosol. Riboflavin kinase (EC 2.7.1.26), encoded by WP_081197433.1.
- ATP + FMN + H+ → FAD + Diphosphate in the cytosol. FMN adenylyltransferase (EC 2.7.7.2), encoded by WP_081197433.1.
- FMN + H+ + NADH → Reduced FMN + NAD+ in the cytosol. FMN reductase (EC 1.5.1.42), encoded by WP_081200507.1 or WP_081204102.1.
- FMN + H+ + NADPH → Reduced FMN + NADP+ in the cytosol. FMN reductase (EC 1.5.1.39), encoded by WP_081204102.1.
- D-Erythrose 4-phosphate + H2O + NAD+ ⇌ 4-Phospho-D-erythronate + 2 H+ + NADH in the cytosol. Erythrose 4-phosphate dehydrogenase (EC 1.2.1.72), encoded by WP_081200968.1.
- 4-Phospho-D-erythronate + NAD+ ⇌ H+ + NADH + 2-Oxo-3-hydroxy-4-phosphobutanoate in the cytosol. Erythronate 4-phosphate (4per) dehydrogenase (EC 1.1.1.290), encoded by WP_081199550.1.
- L-Glutamate + 2-Oxo-3-hydroxy-4-phosphobutanoate ⇌ 2-Oxoglutarate + O-Phospho-4-hydroxy-L-threonine in the cytosol. O-Phospho-4-hydroxy-L-threonine:2-oxoglutarate aminotransferase (EC 2.6.1.52), encoded by WP_081200979.1.
- H2O + O-Phospho-4-hydroxy-L-threonine → 4-Hydroxy-L-threonine + Phosphate in the cytosol. 4-Hydroxy-L-threonine synthase (EC 4.2.3.1), encoded by WP_081197202.1.
- 4-Hydroxy-L-threonine + ATP → ADP + H+ + O-Phospho-4-hydroxy-L-threonine in the cytosol. 4-Hydroxy-L-threonine kinase (EC 2.7.1), no gene assigned.
- ATP + GDP → AMP + H+ + Guanosine 3',5'-bis(diphosphate) in the cytosol. GDP diphosphokinase (EC 2.7.6.5), encoded by WP_081201154.1.
- H2O + Guanosine 3',5'-bis(diphosphate) → GDP + Diphosphate in the cytosol. Guanosine-3',5'-bis(diphosphate) 3'-diphosphatase (EC 3.1.7.2), encoded by WP_081200486.1.
- Reduced glutathione + H2O → Cys-Gly + L-Glutamate in the periplasm. Glutathione hydralase (periplasmic) (EC 3.4.19, 3.4.19.13), encoded by WP_081198227.1.
- GTP + H2O → 2-Amino-4-hydroxy-6-(erythro-1,2,3-trihydroxypropyl)dihydropteridine triphosphate + Formate + H+ in the cytosol. GTP cyclohydrolase I (EC 3.5.4.16), encoded by WP_081197200.1 or WP_081198519.1.
- 2-Amino-4-hydroxy-6-(erythro-1,2,3-trihydroxypropyl)dihydropteridine triphosphate + H2O → Dihydroneopterin monophosphate + H+ + Diphosphate in the cytosol. Dihydroneopterin triphosphate pyrophosphatase (EC 3.6.1.67), encoded by WP_081198143.1 or WP_081198320.1 or WP_081199593.1 or WP_081199919.1 or WP_081204382.1.
- Dihydroneopterin monophosphate + H2O → Dihydroneopterin + Phosphate in the cytosol. Dihydroneopterin monophosphate dephosphorylase (EC 3.6.1.-), encoded by WP_081199593.1 or WP_081199919.1.
- Dihydroneopterin ⇌ 6-hydroxymethyl dihydropterin + Glycolaldehyde in the cytosol. Dihydroneopterin aldolase reversible (EC 4.1.2.25), encoded by WP_081198029.1.
- 6-hydroxymethyl dihydropterin + ATP → 6-hydroxymethyl-dihydropterin pyrophosphate + AMP + H+ in the cytosol. 6-hydroxymethyl-dihydropterin pyrophosphokinase (EC 2.7.6.3), no gene assigned.
- GTP + 3 H2O → 2,5-Diamino-6-(ribosylamino)-4-(3H)-pyrimidinone 5'-phosphate + Formate + 2 H+ + Diphosphate in the cytosol. GTP cyclohydrolase II (25drapp) (EC 3.5.4.25), encoded by WP_081198230.1.
- 2,5-Diamino-6-(ribosylamino)-4-(3H)-pyrimidinone 5'-phosphate + H+ + H2O → 5-Amino-6-(5'-phosphoribosylamino)uracil + Ammonium in the cytosol. Diaminohydroxyphosphoribosylaminopryrimidine deaminase (25drapp) (EC 3.5.4.26), encoded by WP_081198432.1.
- 5-Amino-6-(5'-phosphoribosylamino)uracil + H+ + NADPH → 5-Amino-6-(5'-phosphoribitylamino)uracil + NADP+ in the cytosol. 5-amino-6-(5-phosphoribosylamino)uracil reductase (EC 1.1.1.193), encoded by WP_081197596.1 or WP_081198432.1.
- 5-Amino-6-(5'-phosphoribitylamino)uracil + H2O → 4-(1-D-Ribitylamino)-5-aminouracil + Phosphate in the cytosol. Pyrimidine phosphatase (EC 3.1.3.-), no gene assigned.
- ATP + GTP → AMP + Guanosine 3'-diphosphate 5'-triphosphate + H+ in the cytosol. GTP diphosphokinase (EC 2.7.6.5), encoded by WP_081201154.1.
- Guanosine 3'-diphosphate 5'-triphosphate + H2O → GTP + Diphosphate in the cytosol. Guanosine 3'-diphosphate 5'-triphosphate 3'-diphosphatase (EC 3.1.7.2), encoded by WP_081200486.1.
- Chorismate ⇌ Isochorismate in the cytosol. Isochorismate synthase (EC 5.4.4.2), no gene assigned.
- H2O + Isochorismate → 2,3-Dihydro-2,3-dihydroxybenzoate + Pyruvate in the cytosol. Isochorismatase (EC 3.3.2.1), encoded by WP_081203712.1.
- 2,3-Dihydro-2,3-dihydroxybenzoate + NAD+ ⇌ 2,3-Dihydroxybenzoate + H+ + NADH in the cytosol. 2,3-dihydro-2,3-dihydroxybenzoate dehydrogenase (EC 1.3.1.28), encoded by WP_081199347.1 or WP_081201760.1.
- 2,3-Dihydroxybenzoate + ATP + H+ → (2,3-Dihydroxybenzoyl)adenylate + Diphosphate in the cytosol. 2,3-dihydroxybenzoate adenylate synthase (EC 2.7.7.58), encoded by WP_081200492.1.
- 3 (2,3-Dihydroxybenzoyl)adenylate + 3 L-seryl-AMP → 6 AMP + Enterochelin + 6 H+ in the cytosol. Enterochelin synthase, no gene assigned.
- H+ + Octanoyl-ACP (n-C8:0ACP) → Acyl carrier protein + Octanoate (protein bound) in the cytosol. Lipoyl(octanoyl) transferase, encoded by WP_081203509.1.
- [4Fe-4S] iron-sulfur cluster + 2 S-Adenosyl-L-methionine + H+ + NAD+ + Octanoate (protein bound) → [2Fe-2S] iron-sulfur cluster + 2 5'-Deoxyadenosine + 2 Fe2+ + Lipoate (protein bound) + 2 L-Methionine + NADH in the cytosol. Lipoate synthase, encoded by WP_081203991.1.
- [2Fe-2S] iron-sulfur cluster + S-Adenosyl-L-methionine + Dethiobiotin → [2Fe-1S] desulfurated iron-sulfur cluster + Biotin + 5'-Deoxyadenosine + H+ + L-Methionine in the cytosol. Biotin synthase, encoded by WP_081204706.1.
- [2Fe-1S] desulfurated iron-sulfur cluster + ATP + H2O + SufBCD scaffold complex + SufSE with bound sulfur → ADP + 5 H+ + Phosphate + SufBCD with bound [2Fe-2S] cluster + SufSE sulfur acceptor complex in the cytosol. SUF [2Fe-2S] regeneration, encoded by WP_081197102.1 and WP_081197103.1 and WP_081197104.1 and WP_081197105.1 and WP_081197106.1.
- ATP + FADH2 + 2 Fe2+ + H2O + SufBCD with bound [2Fe-2S] cluster + 2 SufSE with bound sulfur → ADP + FAD + 7 H+ + Phosphate + SufBCD with two bound [2Fe-2S] clusters + 2 SufSE sulfur acceptor complex in the cytosol. SUF [2Fe-2S] Synthesis II, no gene assigned.
- FADH2 + 2 H+ + SufBCD with two bound [2Fe-2S] clusters → FAD + SufBCD with bound [4Fe-4S] cluster in the cytosol. SUF [4Fe-4S] Reduction, encoded by WP_081197104.1 and WP_081197105.1 and WP_081197106.1.
- 4 H+ + SufBCD with bound [4Fe-4S] cluster → [4Fe-4S] iron-sulfur cluster + SufBCD scaffold complex in the cytosol. SUF [4Fe-4S] Transfer, no gene assigned.
- 2 [4Fe-4S] iron-sulfur cluster + 2 H+ + Hydrogen peroxide → 2 [3Fe-4S] damaged iron-sulfur cluster + 2 Fe3+ + 2 H2O in the cytosol. Iron-sulfur cluster damage (peroxide, spontaneous), spontaneous (no gene).
- [3Fe-4S] damaged iron-sulfur cluster + Fe2+ → [4Fe-4S] iron-sulfur cluster in the cytosol. Iron-sulfur cluster repair, encoded by WP_081203308.1.
- L-Cysteine + SufSE sulfur acceptor complex → L-Alanine + SufSE with bound sulfur in the cytosol. SUF Cysteine desulfuration, encoded by WP_081197102.1 and WP_081197103.1.
- Fe2+ + Protoporphyrin → 2 H+ + Protoheme in the cytosol. Ferrochelatase (EC 4.99.1.1), encoded by WP_081201065.1.
- Fe2+ + Sirohydrochlorin → 3 H+ + Siroheme in the cytosol. Sirohydrochlorin ferrochelatase (EC 4.99.1.4), encoded by WP_081199643.1 or WP_081199925.1.
- 3-Methyl-2-oxobutanoate + H2O + 5,10-Methylenetetrahydrofolate → 2-Dehydropantoate + 5,6,7,8-Tetrahydrofolate in the cytosol. 3-methyl-2-oxobutanoate hydroxymethyltransferase (EC 2.1.2.11), encoded by WP_081202762.1.
- 2-Dehydropantoate + H+ + NADPH → NADP+ + (R)-Pantoate in the cytosol. 2-dehydropantoate 2-reductase (EC 1.1.1.169), no gene assigned.
- H2O + NAD+ → AMP + 2 H+ + NMN in the cytosol. NAD diphosphatase (EC 3.6.1.9), encoded by WP_081200294.1.
- ATP + H+ + NMN → NAD+ + Diphosphate in the cytosol. Nicotinamide-nucleotide adenylyltransferase (EC 2.7.7.18), encoded by WP_081197036.1 or WP_081198760.1 or WP_081198780.1.
- ATP + NAD+ → ADP + H+ + NADP+ in the cytosol. NAD kinase (EC 2.7.1.23), encoded by WP_014222725.1.
- ATP + Deamino-NAD+ + Ammonium → AMP + H+ + NAD+ + Diphosphate in the cytosol. NAD synthase (nh3) (EC 6.3.1.5), encoded by WP_081201093.1.
- H2O + NMN → Phosphate + N Ribosylnicotinamide C11H15N2O5 in the extracellular space. Nmn hydrolysis (EC 3.1.3.5), encoded by WP_081199647.1 or WP_090519368.1.
- H2O + Nicotinamide → Nicotinate + Ammonium in the cytosol. Nicotinamidase (EC 3.5.1.19), encoded by WP_081203712.1.
- O-Succinylbenzoyl-CoA → CoA + 1,4-Dihydroxy-2-naphthoate in the cytosol. Naphthoate synthase (EC 4.1.3.36), no gene assigned.
- ATP + N Ribosylnicotinamide C11H15N2O5 → ADP + H+ + NMN in the cytosol. Ribosylnicotinamide kinase (EC 2.7.1.22), encoded by WP_081197036.1 or WP_081198760.1 or WP_081202165.1.
- ATP + H+ + L-Serine ⇌ Diphosphate + L-seryl-AMP in the cytosol. (L-seryl)adenylate synthase, encoded by WP_081197537.1 or WP_081202143.1.
- S-Adenosyl-L-methionine + NADPH + L-Tyrosine → P-Cresol + 5'-Deoxyadenosine + Dehydroglycine + H+ + L-Methionine + NADP+ in the cytosol. Tyrosine lyase (EC 4.1.99.19), encoded by WP_081204819.1.
- Coproporphyrinogen III + 2 H+ + O2 → 2 CO2 + 2 H2O + Protoporphyrinogen IX in the cytosol. Coproporphyrinogen oxidase (O2 required) (EC 1.3.3.3), encoded by WP_081199400.1 or WP_081201060.1.
- 1.5 O2 + Protoporphyrinogen IX → 3 H2O + Protoporphyrin in the cytosol. Protoporphyrinogen oxidase (aerobic) (EC 1.3.3.4), encoded by WP_081198431.1 or WP_081199266.1 or WP_081200677.1 or WP_081201066.1.
- 2 S-Adenosyl-L-methionine + Coproporphyrinogen III → 2 CO2 + 2 5'-Deoxyadenosine + 2 L-Methionine + Protoporphyrinogen IX in the cytosol. Oxygen Independent coproporphyrinogen-III oxidase (EC 1.3.99.22), encoded by WP_090519546.1.
- L-Glutamate 1-semialdehyde ⇌ 5-Amino-4-oxopentanoate in the cytosol. Glutamate-1-semialdehyde aminotransferase (EC 5.4.3.8), encoded by WP_081201058.1.
- 2 5-Amino-4-oxopentanoate → H+ + 2 H2O + Porphobilinogen in the cytosol. Porphobilinogen synthase (EC 4.2.1.24), encoded by WP_081201059.1.
- H2O + 4 Porphobilinogen → Hydroxymethylbilane + 4 Ammonium in the cytosol. Hydroxymethylbilane synthase (EC 4.3.1.8), encoded by WP_081201063.1.
- Hydroxymethylbilane → H2O + Uroporphyrinogen III in the cytosol. Uroporphyrinogen-III synthase (EC 4.2.1.75), encoded by WP_081199643.1.
- 2 S-Adenosyl-L-methionine + Uroporphyrinogen III → 2 S-Adenosyl-L-homocysteine + Dihydrosirohydrochlorin + H+ in the cytosol. Uroporphyrinogen methyltransferase (EC 2.1.1.107), encoded by WP_081199643.1.
- Dihydrosirohydrochlorin + NAD+ → H+ + NADH + Sirohydrochlorin in the cytosol. Sirohydrochlorin dehydrogenase (NAD) (EC 1.3.1.76), encoded by WP_081199643.1 or WP_081199925.1.
- 4 H+ + Uroporphyrinogen III → 4 CO2 + Coproporphyrinogen III in the cytosol. Uroporphyrinogen decarboxylase (uroporphyrinogen III) (EC 4.1.1.37), encoded by WP_081201061.1.
- L-Glutamyl-tRNA(Glu) + H+ + NADPH → L-Glutamate 1-semialdehyde + NADP+ + TRNA (Glu) in the cytosol. Glutamyl-tRNA reductase (EC 1.2.1.70), encoded by WP_081201064.1.
- ATP + L-Glutamate + TRNA (Glu) → AMP + L-Glutamyl-tRNA(Glu) + Diphosphate in the cytosol. Glutamyl-tRNA synthetase (EC 6.1.1.24), encoded by WP_081201140.1.

Genes: WP_081198891.1, WP_081197202.1, WP_081202160.1, WP_081198526.1, WP_081204400.1, WP_081200812.1, WP_081197373.1, WP_081198281.1, WP_081201207.1, WP_081204934.1, WP_081197596.1, WP_081198432.1, WP_014217808.1, WP_081201782.1, WP_081199124.1, WP_081204706.1, WP_081203283.1, WP_081199400.1, WP_081201060.1, WP_090519546.1, WP_081198230.1, WP_081199347.1, WP_081201760.1, WP_081200492.1, WP_081198412.1, WP_081200227.1, WP_081203921.1, WP_081198460.1, WP_081203514.1, WP_081198029.1, WP_081203869.1, WP_081197450.1, WP_081198484.1, WP_081198375.1, WP_081199593.1, WP_081199919.1, WP_081198143.1, WP_081198320.1, WP_081204382.1, WP_081204191.1, WP_081200493.1, WP_081201078.1, WP_081200968.1, WP_081201065.1, WP_081203308.1, WP_081197433.1, WP_081200507.1, WP_081204102.1, WP_081201058.1, WP_081201154.1, WP_081200486.1, WP_081201064.1, WP_081201140.1, WP_081198227.1, WP_081197200.1, WP_081198519.1, WP_081201063.1, WP_081204845.1, WP_081203712.1, WP_081201130.1, WP_081203520.1, WP_081199292.1, WP_081203509.1, WP_081203991.1, WP_081198237.1, WP_090519251.1, WP_081197686.1, WP_081202762.1, WP_081200294.1, WP_014222725.1, WP_081201093.1, WP_081197036.1, WP_081198760.1, WP_081198780.1, WP_081199647.1, WP_090519368.1, WP_081199427.1, WP_081200979.1, WP_081198061.1, WP_081200260.1, WP_081199544.1, WP_081204795.1, WP_081198308.1, WP_081199550.1, WP_081204817.1, WP_081198971.1, WP_081201059.1, WP_081198488.1, WP_081198431.1, WP_081199266.1, WP_081200677.1, WP_081201066.1, WP_081204380.1, WP_081198786.1, WP_081204130.1, WP_081197546.1, WP_081202165.1, WP_081197102.1, WP_081197103.1, WP_081197104.1, WP_081197105.1, WP_081197106.1, WP_081197537.1, WP_081202143.1, WP_081199643.1, WP_081199925.1, WP_081198767.1, WP_081204818.1, WP_081204819.1, WP_081199012.1, WP_081201061.1